Central Metabolism in Streptomyces scopuliridis RB72 NRRL B 24574
Subsystem of EMBL GEMs Streptomyces scopuliridis RB72 NRRL B 24574, a genome-scale metabolic model of Streptomyces scopuliridis RB72 NRRL B 24574. It holds 6 reactions and 11 genes.
The model file names no subsystems; reactions are grouped by the subsystem or pathway that their identifiers have in BiGG, VMH, KEGG or MetaCyc, so a group may be only a fragment of its pathway.

1. Fumarate reductase / succinate dehydrogenase (irreversible) (periplasmic, membrane potential dissipating) (FRD2rpp)
   Menaquinone 8 [cytosol] + Succinate [cytosol] + 2 H+ [periplasm] => Fumarate [cytosol] + 2 H+ [cytosol] + Menaquinol 8 [cytosol]
   Genes: WP_030349361.1 and OG949_RS36100 and WP_063759099.1

2. Glycerol-3-phosphate dehydrogenase (FAD) (G3PD), EC 1.1.99.5
   FAD + Glycerol 3-phosphate => Dihydroxyacetone phosphate + FADH2  (cytosol)
   Genes: WP_030354623.1

3. Gamma-hydroxybutyrate dehydrogenase (NADPH) (GHBDHy), EC 1.1.1.-, 1.1.1.
   H+ + NADPH + Succinic semialdehyde <=> Gamma-hydroxybutyrate + NADP+  (cytosol)
   Genes: WP_030355104.1

4. Isobutyryl-CoA mutase (IBTMr), EC 5.4.99.13
   Butanoyl-CoA <=> Isobutyryl-CoA  (cytosol)
   Genes: WP_030351515.1 and WP_030351589.1

5. Inositol 2-dehydrogenase (INS2D), EC 1.1.1.18
   Myo-Inositol + NAD+ => H+ + NADH + 2-Inosose  (cytosol)
   Genes: WP_030350217.1 or OG949_RS06710 or OG949_RS07415

6. Pyruvate,phosphate dikinase. (PPDK), EC 2.7.9.1
   ATP + Phosphate + Pyruvate => AMP + H+ + Phosphoenolpyruvate + Diphosphate  (cytosol)
   Genes: ppdK

Genes: WP_030349361.1, OG949_RS36100, WP_063759099.1, WP_030354623.1, WP_030355104.1, WP_030351515.1, WP_030351589.1, WP_030350217.1, OG949_RS06710, OG949_RS07415, ppdK